Organism: Blastococcus mobilis. Proteins placed by automatic annotation (unreviewed entries).

Sub-pathway: 2-hydroxy-3-oxobutyl phosphate from D-ribulose 5-phosphate
Step 1 of 1: 3,4-dihydroxy-2-butanone-4-phosphate synthase (EC 4.1.99.12); GTP cyclohydrolase II (EC 3.5.4.25). Genes: ribBA (SAMN06272737_12543, A0A238Z5I0)
  D-ribulose 5-phosphate = (2S)-2-hydroxy-3-oxobutyl phosphate + formate + H(+) [RHEA:18457]
  GTP + 4 H2O = 2,5-diamino-6-hydroxy-4-(5-phosphoribosylamino)-pyrimidine + formate + 2 phosphate + 3 H(+) [RHEA:23704]

Sub-pathway: 5-amino-6-(D-ribitylamino)uracil from GTP
Step 2 of 4: diaminohydroxyphosphoribosylaminopyrimidine deaminase (EC 3.5.4.26); 5-amino-6-(5-phosphoribosylamino)uracil reductase (EC 1.1.1.193). Genes: SAMN06272737_12541 (A0A238Z539)
  2,5-diamino-6-hydroxy-4-(5-phosphoribosylamino)-pyrimidine + H2O + H(+) = 5-amino-6-(5-phospho-D-ribosylamino)uracil + NH4(+) [RHEA:21868]
  5-amino-6-(5-phospho-D-ribitylamino)uracil + NADP(+) = 5-amino-6-(5-phospho-D-ribosylamino)uracil + NADPH + H(+) [RHEA:17845]

Sub-pathway: riboflavin from 2-hydroxy-3-oxobutyl phosphate and 5-amino-6-(D-ribitylamino)uracil
Step 1 of 2: 6,7-dimethyl-8-ribityllumazine synthase (EC 2.5.1.78). Genes: ribH (SAMN06272737_12544, A0A238Z515)
  (2S)-2-hydroxy-3-oxobutyl phosphate + 5-amino-6-(D-ribitylamino)uracil = 6,7-dimethyl-8-(1-D-ribityl)lumazine + phosphate + 2 H2O + H(+) [RHEA:26152]

Pathway: riboflavin biosynthesis (cofactor biosynthesis) in Blastococcus mobilis.
